MapMan bin: Cellular respiration > oxidative phosphorylation > cytochrome c oxidase complex > core components > component COX5b
Species: Oryza sativa Japonica Group
Database: MapMan bin assignment (MapMan store resource 541)
Identifier: 2.4.5.1.4
Parent bin: Cellular respiration > oxidative phosphorylation > cytochrome c oxidase complex > core components

Genes assigned to this bin (2):
- LOC4325317 (putative cytochrome c oxidase subunit 5b-like)
- LOC4340088 (putative cytochrome c oxidase subunit 5b-like)
